Organism: Pedobacter ginsengisoli. Proteins placed by automatic annotation (unreviewed entries).

Sub-pathway: phosphatidylethanolamine from CDP-diacylglycerol
Step 2 of 2: phosphatidylserine decarboxylase (EC 4.1.1.65). Genes: psd (CPT03_18810, A0A2D1U9V2)
  a 1,2-diacyl-sn-glycero-3-phospho-L-serine + H(+) = a 1,2-diacyl-sn-glycero-3-phosphoethanolamine + CO2 [RHEA:20828]

Pathway: phosphatidylethanolamine biosynthesis (phospholipid metabolism) in Pedobacter ginsengisoli.
